Tyrosine metabolism in Aminivibrio pyruvatiphilus DSM 25964
Subsystem of AGORA2 Aminivibrio pyruvatiphilus DSM 25964, a genome-scale metabolic model of Aminivibrio pyruvatiphilus DSM 25964, version 2.01. It holds 4 reactions and 12 genes.

- NAD+ + Prephenate => 3-(4-hydroxyphenyl)pyruvate + CO2 + NADH in the cytosol. prephenate dehydrogenase (EC 1.3.1.12), encoded by Aminivibrio_pyruvatiphilus_DSM_25964__.RAST.CDS.687. MetaNetX MNXR4402.
- 2-Oxoglutarate + L-tyrosine <=> 3-(4-hydroxyphenyl)pyruvate + L-glutamate in the cytosol. Tyrosine Transaminase (EC 2.6.1.1, 2.6.1.5, 2.6.1.57, 2.6.1.9), encoded by (Aminivibrio_pyruvatiphilus_DSM_25964__.RAST.CDS.29 or Aminivibrio_pyruvatiphilus_DSM_25964__.RAST.CDS.2012 or Aminivibrio_pyruvatiphilus_DSM_25964__.RAST.CDS.2032 or Aminivibrio_pyruvatiphilus_DSM_25964__.RAST.CDS.3183 or Aminivibrio_pyruvatiphilus_DSM_25964__.RAST.CDS.1239 or Aminivibrio_pyruvatiphilus_DSM_25964__.RAST.CDS.1518 or Aminivibrio_pyruvatiphilus_DSM_25964__.RAST.CDS.995 or Aminivibrio_pyruvatiphilus_DSM_25964__.RAST.CDS.446) or (unknown gene and (Aminivibrio_pyruvatiphilus_DSM_25964__.RAST.CDS.1243 or Aminivibrio_pyruvatiphilus_DSM_25964__.RAST.CDS.909)). KEGG R00734; MetaNetX MNXR105000.
- NADP+ + Prephenate => 3-(4-hydroxyphenyl)pyruvate + CO2 + NADPH in the cytosol. PrephenateNADP+ oxidoreductase(decarboxylating) (EC 1.3.1.13), encoded by Aminivibrio_pyruvatiphilus_DSM_25964__.RAST.CDS.687. MetaNetX MNXR4403.
- H+ + L-tyrosine => CO2 + Tyramine in the cytosol. L-Tyrosine Carboxy-Lyase (EC 4.1.1.25, 4.1.1.28), encoded by Aminivibrio_pyruvatiphilus_DSM_25964__.RAST.CDS.1603. KEGG R00736; MetaNetX MNXR104990.